Protein biosynthesis > ribosome biogenesis > small ribosomal subunit (SSU) > SSU processome > pre-40S ribosomal subunit nuclear assembly > assembly factor (UTP14)
Sorghum bicolor, MapMan bin assignment (PLAZA 5.0)

Identifier: 17.1.3.2.1.11
Parent bin: Protein biosynthesis > ribosome biogenesis > small ribosomal subunit (SSU) > SSU processome > pre-40S ribosomal subunit nuclear assembly

Genes assigned to this bin (1):
- LOC8083648 (U3 small nucleolar RNA-associated protein 14)
